Vancomycin resistance - Alcaligenes aquatilis
KEGG pathway aaqu01502
Organism: Alcaligenes aquatilis (Prokaryotes > Bacteria > Betaproteobacteria > Alcaligenes)
The steps and any description are KEGG's general ones. This genome's genes are matched to them by orthology.
Only part of this genome's gene assignments is listed here.
Class: Human Diseases > Drug resistance: antimicrobial

Vancomycin (VCM) is a glycopeptide antibiotic agent that inhibits the synthesis of peptidolgycan in the production of bacterial cell walls. It is active in most Gram-positive bacteria and acts by binding to the D-Ala-D-Ala C-terminus of pentapeptide, thus blocking the addition of subunits to the peptidoglycan backbone. The resistance to VCM was first described among enterococci in the late 1980s in Europe. Subsequently, vancomycin-resistant enteococci (VRE) have been observed in many countries. The genes encoding resistance are carried on plasmids that can tranfer themselves from cell to cell and on tranponsons that can jump from plamids to the chromosome. Up to now, at least six resistance operon types are characterized, namely VanA, VanB, VanC, VanD, VanE and VanG. The VanA and VanB operons are detected on plasmids or in the chromosome, whereas the rest are found in the chromosome. In addition, Streptomyces, which is non-pathogenic, non-glycopeptide-producing actinomycete, also shows high-level resistance to VCM. In Streptomyces, novel genes (vanK and vanJ) are characterized with no counterparts found in the resistance clusters of pathogenic bacteria. The expression of vancomycin resistance pathway is induced by the VanS-VanR two component system, and D-Ala-D-Lac or D-Ala-D-Ser dipsipeptides are formed in place of D-Ala-D-Ala dipeptide. Thus, VCM cannot bind to pentadepsipeptide[D-Lac] or pentadepsipeptide[D-Ser]. The D-Ala-D-Lac variation shows high levels of resistance to VCM, especially in VanA type, wheras the D-Ala-D-Ser variation shows low levels of resistance. The modified pepidoglycan can interact with cross-linking enzymes (PBPs), thus cell wall is successfully formed.

Genes:
- D3M96_04690: phospho-N-acetylmuramoyl-pentapeptide-transferase [K01000; EC 2.7.8.13]
- alr (D3M96_06835): alanine racemase [K01775; EC 5.1.1.1]
- D3M96_04715: D-alanine--D-alanine ligase [K01921; EC 6.3.2.4]
- murG (D3M96_04705): undecaprenyldiphospho-muramoylpentapeptide beta-N-acetylglucosaminyltransferase [K02563; EC 2.4.1.227]
